RNA biosynthesis > transcriptional regulation (part 2 of 2)
Erigeron canadensis, MapMan bin assignment (PLAZA 5.0)

Identifier: 15.5
Parent bin: RNA biosynthesis
Child terms with annotated genes: RNA biosynthesis > transcriptional regulation > C2C2 transcription factor superfamily (91); RNA biosynthesis > transcriptional regulation > transcription factor (E2F) (6); RNA biosynthesis > transcriptional regulation > transcription factor (EIL) (4); RNA biosynthesis > transcriptional regulation > transcription factor (GRAS) (62); RNA biosynthesis > transcriptional regulation > transcription factor (HSF) (23); RNA biosynthesis > transcriptional regulation > transcription factor (MADS/AGL) (65); RNA biosynthesis > transcriptional regulation > transcription factor (C2H2-ZF) (100); RNA biosynthesis > transcriptional regulation > transcription factor (C3H-ZF) (39); RNA biosynthesis > transcriptional regulation > transcription factor (NAC) (95); RNA biosynthesis > transcriptional regulation > transcription factor (SBP) (18); RNA biosynthesis > transcriptional regulation > transcription factor (TCP) (27); RNA biosynthesis > transcriptional regulation > MYB  transcription factor superfamily (192); RNA biosynthesis > transcriptional regulation > transcription factor (Trihelix) (26); RNA biosynthesis > transcriptional regulation > transcription factor (TUB) (11); RNA biosynthesis > transcriptional regulation > WRKY transcription factor activity (73); RNA biosynthesis > transcriptional regulation > transcription factor (ARR-B) (8); RNA biosynthesis > transcriptional regulation > transcription factor (AS2/LOB) (37); RNA biosynthesis > transcriptional regulation > transcription factor (ARID) (6); RNA biosynthesis > transcriptional regulation > transcription factor (CAMTA) (5); RNA biosynthesis > transcriptional regulation > transcription factor (ELF3) (2); RNA biosynthesis > transcriptional regulation > transcription factor (GeBP) (6); RNA biosynthesis > transcriptional regulation > transcription factor (PHD) (7); RNA biosynthesis > transcriptional regulation > Homeobox  transcription factor superfamily (104); RNA biosynthesis > transcriptional regulation > transcription factor (bHLH) (149); RNA biosynthesis > transcriptional regulation > transcription factor (S1Fa) (1); RNA biosynthesis > transcriptional regulation > transcription factor (BBR/BPC) (8); RNA biosynthesis > transcriptional regulation > transcription factor (BSD) (10); RNA biosynthesis > transcriptional regulation > transcription factor (VOZ) (2); RNA biosynthesis > transcriptional regulation > transcription factor (OFP) (11); RNA biosynthesis > transcriptional regulation > phosphatase-type transcription factor (DBP) (9); RNA biosynthesis > transcriptional regulation > transcription factor (BZR) (10); RNA biosynthesis > transcriptional regulation > transcription factor (LFY) (1); RNA biosynthesis > transcriptional regulation > transcription factor (LIM) (9); RNA biosynthesis > transcriptional regulation > bZIP  transcription factor superfamily (78); RNA biosynthesis > transcriptional regulation > transcription factor (HRT) (1); RNA biosynthesis > transcriptional regulation > transcription factor (PLATZ) (9); RNA biosynthesis > transcriptional regulation > transcription factor (ULT) (2); RNA biosynthesis > transcriptional regulation > transcription factor (TIFY) (11); RNA biosynthesis > transcriptional regulation > transcription factor (FRS/FRF) (228); RNA biosynthesis > transcriptional regulation > transcription factor (SRS) (6); RNA biosynthesis > transcriptional regulation > transcription factor (SAP) (1); RNA biosynthesis > transcriptional regulation > transcription factor (HUA2) (2); RNA biosynthesis > transcriptional regulation > transcription factor (DPB3) (2); RNA biosynthesis > transcriptional regulation > NF-Y transcription factor complex (25); RNA biosynthesis > transcriptional regulation > B3  transcription factor superfamily (53); RNA biosynthesis > transcriptional regulation > GRF-GIF transcription factor complex (19); RNA biosynthesis > transcriptional regulation > transcriptional repression (36); RNA biosynthesis > transcriptional regulation > transcriptional co-activator (BET/GTE) (12); RNA biosynthesis > transcriptional regulation > transcriptional co-activator (P15) (3); RNA biosynthesis > transcriptional regulation > transcriptional co-regulator (Pirin) (2); RNA biosynthesis > transcriptional regulation > NIN-like  transcription factor superfamily (23); RNA biosynthesis > transcriptional regulation > AP2/ERF  transcription factor superfamily (165); RNA biosynthesis > transcriptional regulation > AHL transcription factor superfamily (27); RNA biosynthesis > transcriptional regulation > transcription factor (TCX/CPP) (4)

RNA biosynthesis > transcriptional regulation > Homeobox  transcription factor superfamily, continued:
- ECA234G2613
- ECA240G0470
- ECA236G3776
- ECA246G0305
- ECA236G0439
- ECA234G2774
- ECA246G1203
- ECA246G0030
- ECA234G0070
- ECA234G2962
- ECA232G1208
- ECA247G2357
- ECA233G5080
- ECA246G3079
- ECA246G0346
- ECA236G0908
- ECA233G3241
- ECA238G2904
- ECA246G5335
- ECA236G1413

RNA biosynthesis > transcriptional regulation > transcription factor (bHLH) (149):
ECA232G0079, ECA232G0230, ECA232G0273, ECA232G0541, ECA232G0788, ECA232G1403, ECA232G1780, ECA232G1802, ECA232G2009, ECA232G2587, ECA232G2928, ECA232G2973, ECA232G3448, ECA232G3663, ECA232G3777, ECA232G3869, ECA232G4091, ECA232G4297, ECA232G4460, ECA232G4686, ECA232G4876, ECA233G1054, ECA233G1335, ECA233G1739, ECA233G1977,
ECA233G2616, ECA233G2666, ECA233G2717, ECA233G3032, ECA233G3115, ECA233G3895, ECA233G3932, ECA233G4657, ECA233G5410, ECA233G5433, ECA233G5522, ECA233G5879, ECA234G0115, ECA234G0339, ECA234G0481, ECA234G0498, ECA234G0591, ECA234G0609, ECA234G0639, ECA234G1748, ECA234G1998, ECA234G2181, ECA234G3746, ECA234G3792, ECA234G3894,
ECA234G3908, ECA234G4127, ECA236G0503, ECA236G0629, ECA236G1401, ECA236G1853, ECA236G2209, ECA236G2226, ECA236G2776, ECA236G3042, ECA236G3114, ECA236G3361, ECA236G4118, ECA236G4405, ECA238G0231, ECA238G0608, ECA238G0939, ECA238G1587, ECA238G2039, ECA238G2099, ECA238G2598, ECA238G3707, ECA238G3821, ECA238G4376, ECA240G0420,
ECA240G0588, ECA240G0617, ECA240G0874, ECA240G0996, ECA240G1274, ECA240G1347, ECA240G1410, ECA240G1525, ECA240G2109, ECA240G2654, ECA240G3600, ECA240G4048, ECA240G4588, ECA246G0285, ECA246G0388, ECA246G0444, ECA246G0558, ECA246G0790, ECA246G1050, ECA246G1144, ECA246G2033, ECA246G2775, ECA246G2822, ECA246G2914, ECA246G3018,
ECA246G3106, ECA246G3196, ECA246G3237, ECA246G3308, ECA246G3381, ECA246G3585, ECA246G3665, ECA246G3756, ECA246G3773, ECA246G3838, ECA246G4032, ECA246G4169, ECA246G4283, ECA246G4311, ECA246G4746, ECA246G4963, ECA246G5045, ECA246G5068, ECA246G5235, ECA247G0019, ECA247G1217, ECA247G1319, ECA247G1435, ECA247G1903, ECA247G2119,
ECA247G2138, ECA247G2598, ECA247G2645, ECA247G3303, ECA247G3319, ECA247G3592, ECA247G3622, ECA247G3759, ECA247G3994, ECA248G0252, ECA248G0390, ECA248G0432, ECA248G0854, ECA248G0855, ECA248G1029, ECA248G1176, ECA248G1803, ECA248G1960, ECA248G2293, ECA248G2518, ECA248G2834, ECA248G2849, ECA248G3340, ECA248G3607

RNA biosynthesis > transcriptional regulation > transcription factor (S1Fa) (1):
ECA233G0967

RNA biosynthesis > transcriptional regulation > transcription factor (BBR/BPC) (8):
- ECA204G0001
- ECA233G1085
- ECA233G3354
- ECA233G6068
- ECA234G1999
- ECA234G2121
- ECA246G2862
- ECA246G4537

RNA biosynthesis > transcriptional regulation > transcription factor (BSD) (10):
- ECA232G2423
- ECA232G2790
- ECA233G0016
- ECA234G0625
- ECA238G2458
- ECA246G2178
- ECA246G4466
- ECA247G1500
- ECA248G1841
- ECA248G2271

RNA biosynthesis > transcriptional regulation > transcription factor (VOZ) (2):
- ECA234G1733
- ECA248G1484

RNA biosynthesis > transcriptional regulation > transcription factor (OFP) (11):
- ECA232G1950
- ECA233G4117
- ECA234G1697
- ECA236G4077
- ECA236G4563
- ECA238G0593
- ECA238G2616
- ECA238G4651
- ECA240G4548
- ECA246G0887
- ECA248G0297

RNA biosynthesis > transcriptional regulation > phosphatase-type transcription factor (DBP) (9):
- ECA246G0097
- ECA238G0182
- ECA246G1806
- ECA240G0902
- ECA236G4292
- ECA232G1979
- ECA234G4039
- ECA233G6156
- ECA233G3253

RNA biosynthesis > transcriptional regulation > transcription factor (BZR) (10):
- ECA232G2410
- ECA234G0296
- ECA236G1326
- ECA236G1795
- ECA236G2245
- ECA236G2294
- ECA236G3060
- ECA238G1116
- ECA240G1199
- ECA246G5109

RNA biosynthesis > transcriptional regulation > transcription factor (LFY) (1):
ECA232G4131

RNA biosynthesis > transcriptional regulation > transcription factor (LIM) (9):
- ECA236G3544
- ECA247G0762
- ECA240G1831
- ECA233G6007
- ECA234G1575
- ECA238G3156
- ECA246G3442
- ECA246G5259
- ECA234G2826

RNA biosynthesis > transcriptional regulation > bZIP  transcription factor superfamily (78):
- ECA232G0212
- ECA232G0417
- ECA232G0759
- ECA232G1008
- ECA232G1060
- ECA232G1991
- ECA232G3156
- ECA232G3366
- ECA232G3395
- ECA232G3692
- ECA232G4006
- ECA233G0796
- ECA233G2612
- ECA233G3685
- ECA233G3899
- ECA233G4802
- ECA233G5819
- ECA233G6166
- ECA234G0130
- ECA234G0361
- ECA234G0946
- ECA234G2136
- ECA234G2998
- ECA234G4450
- ECA236G0104
- ECA236G0269
- ECA236G0387
- ECA236G0644
- ECA236G0967
- ECA236G1222
- ECA236G1381
- ECA236G2243
- ECA236G2252
- ECA236G2955
- ECA236G4642
- ECA238G0726
- ECA238G0804
- ECA238G1236
- ECA238G1336
- ECA238G1817
- ECA238G4073
- ECA240G0079
- ECA240G0453
- ECA240G2874
- ECA240G2878
- ECA240G3147
- ECA240G3701
- ECA240G3956
- ECA246G0455
- ECA246G0653
- ECA246G0755
- ECA246G1086
- ECA246G1154
- ECA246G1397
- ECA246G2644
- ECA246G3010
- ECA246G3307
- ECA246G3405
- ECA246G3899
- ECA246G4596
- ECA246G4837
- ECA246G4907
- ECA246G5110
- ECA247G0298
- ECA247G0782
- ECA247G0993
- ECA247G1295
- ECA247G1555
- ECA247G2083
- ECA247G3068
- ECA247G3800
- ECA248G0624
- ECA248G0670
- ECA248G0813
- ECA248G2636
- ECA248G2954
- ECA248G3639
- ECA248G3907

RNA biosynthesis > transcriptional regulation > transcription factor (HRT) (1):
- ECA234G2909

RNA biosynthesis > transcriptional regulation > transcription factor (PLATZ) (9):
ECA233G1771, ECA233G5518, ECA234G1516, ECA234G3700, ECA238G0833, ECA238G2136, ECA240G3459, ECA240G3937, ECA246G4954

RNA biosynthesis > transcriptional regulation > transcription factor (ULT) (2):
- ECA234G1210
- ECA246G5124

RNA biosynthesis > transcriptional regulation > transcription factor (TIFY) (11):
ECA232G1983, ECA233G0036, ECA233G2759, ECA234G1201, ECA234G2245, ECA236G0223, ECA236G5022, ECA246G0706, ECA246G1547, ECA247G0040, ECA248G3352

RNA biosynthesis > transcriptional regulation > transcription factor (FRS/FRF) (228):
ECA232G0136, ECA232G0382, ECA232G0496, ECA232G0916, ECA232G1086, ECA232G1340, ECA232G1430, ECA232G1583, ECA232G1658, ECA232G1672, ECA232G1833, ECA232G1857, ECA232G1989, ECA232G2031, ECA232G2043, ECA232G2231, ECA232G2870, ECA232G3502, ECA232G3973, ECA232G4245, ECA232G4650, ECA232G4828, ECA233G0058, ECA233G0097, ECA233G0164,
ECA233G0460, ECA233G0535, ECA233G0601, ECA233G0928, ECA233G1000, ECA233G1430, ECA233G1500, ECA233G1670, ECA233G1714, ECA233G1735, ECA233G1818, ECA233G1852, ECA233G2022, ECA233G2386, ECA233G2415, ECA233G2490, ECA233G2651, ECA233G2800, ECA233G2929, ECA233G3236, ECA233G3263, ECA233G3507, ECA233G3572, ECA233G3926, ECA233G3993,
ECA233G4300, ECA233G4603, ECA233G4847, ECA233G5204, ECA233G5436, ECA233G5486, ECA233G5688, ECA233G5888, ECA233G5937, ECA233G6020, ECA233G6058, ECA234G0373, ECA234G0407, ECA234G1086, ECA234G1534, ECA234G1628, ECA234G1676, ECA234G2387, ECA234G2807, ECA234G2878, ECA234G2892, ECA234G2947, ECA234G2985, ECA234G3364, ECA234G3756,
ECA234G3910, ECA234G3992, ECA234G4087, ECA234G4233, ECA234G4315, ECA234G4358, ECA234G4538, ECA234G4595, ECA234G4721, ECA234G4732, ECA234G4851, ECA236G0208, ECA236G0592, ECA236G0889, ECA236G1292, ECA236G1345, ECA236G1456, ECA236G1484, ECA236G1496, ECA236G1758, ECA236G1874, ECA236G2161, ECA236G2552, ECA236G2686, ECA236G2698,
ECA236G2721, ECA236G2762, ECA236G3194, ECA236G3426, ECA236G3455, ECA236G3883, ECA236G4225, ECA236G4481, ECA236G4840, ECA238G0142, ECA238G0146, ECA238G0322, ECA238G0332, ECA238G0354, ECA238G0358, ECA238G1220, ECA238G1387, ECA238G1465, ECA238G1679, ECA238G2518, ECA238G2604, ECA238G2966, ECA238G2976, ECA238G3256, ECA238G3308,
ECA238G3393, ECA238G3531, ECA238G3671, ECA238G3672, ECA238G3680, ECA238G3905, ECA238G3937, ECA238G4132, ECA238G4387, ECA240G0018, ECA240G0117, ECA240G0528, ECA240G0797, ECA240G0900, ECA240G0947, ECA240G0952, ECA240G0967, ECA240G1438, ECA240G1554, ECA240G1678, ECA240G2015, ECA240G2144, ECA240G2379, ECA240G2928, ECA240G3205,
ECA240G3249, ECA240G3819, ECA240G3974, ECA240G4011, ECA240G4055, ECA240G4089, ECA240G4116, ECA240G4651, ECA240G4687, ECA240G4698, ECA240G4748, ECA240G4794, ECA240G4816, ECA246G0213, ECA246G0555, ECA246G0786, ECA246G0852, ECA246G0965, ECA246G1317, ECA246G1394, ECA246G2028, ECA246G2119, ECA246G2168, ECA246G2836, ECA246G2978,
ECA246G3143, ECA246G3213, ECA246G4274, ECA246G4560, ECA246G4698, ECA247G0154, ECA247G0158, ECA247G0301, ECA247G0434, ECA247G0515, ECA247G1005, ECA247G1019, ECA247G1374, ECA247G1397, ECA247G1422, ECA247G1640, ECA247G1672, ECA247G1682, ECA247G1695, ECA247G2217, ECA247G2262, ECA247G2579, ECA247G2707, ECA247G2926, ECA247G2949,
ECA247G2988, ECA247G3130, ECA247G3388, ECA247G3391, ECA247G3404, ECA247G3415, ECA247G3727, ECA247G3839, ECA247G3880, ECA248G0094, ECA248G0177, ECA248G0437, ECA248G0919, ECA248G1238, ECA248G1631, ECA248G1733, ECA248G2240, ECA248G2249, ECA248G2697, ECA248G3349, ECA248G3414, ECA248G3528, ECA248G3698, ECA248G3786, ECA248G3848,
ECA248G3866, ECA248G3891, ECA248G3957

RNA biosynthesis > transcriptional regulation > transcription factor (SRS) (6):
- ECA246G2950
- ECA240G1698
- ECA247G3241
- ECA232G2385
- ECA238G1262
- ECA232G4901

RNA biosynthesis > transcriptional regulation > transcription factor (SAP) (1):
ECA236G0821

RNA biosynthesis > transcriptional regulation > transcription factor (HUA2) (2):
ECA246G4817 ECA247G0631

RNA biosynthesis > transcriptional regulation > transcription factor (DPB3) (2):
- ECA233G2547
- ECA248G1375

RNA biosynthesis > transcriptional regulation > NF-Y transcription factor complex (25):
- ECA232G4557
- ECA233G0375
- ECA233G1418
- ECA233G5809
- ECA233G5849
- ECA234G0753
- ECA234G2487
- ECA234G3780
- ECA234G4119
- ECA236G1403
- ECA236G2090
- ECA236G2756
- ECA238G0619
- ECA238G0798
- ECA238G1010
- ECA238G2341
- ECA238G4844
- ECA240G0472
- ECA240G1147
- ECA240G2784
- ECA246G2484
- ECA247G1731
- ECA247G3873
- ECA248G0102
- ECA248G0321

RNA biosynthesis > transcriptional regulation > B3  transcription factor superfamily (53):
- ECA246G4343
- ECA234G0038
- ECA236G2769
- ECA246G3316
- ECA233G3927
- ECA233G1436
- ECA233G5182
- ECA247G2487
- ECA232G0853
- ECA247G2518
- ECA236G3387
- ECA246G1251
- ECA234G2051
- ECA238G3102
- ECA240G1933
- ECA236G2094
- ECA238G4482
- ECA246G1569
- ECA236G3647
- ECA233G4842
- ECA234G0186
- ECA236G3914
- ECA236G2813
- ECA236G4157
- ECA238G3191
- ECA247G0162
- ECA233G4381
- ECA240G2542
- ECA234G2926
- ECA232G4646
- ECA233G2005
- ECA238G1919
- ECA233G3790
- ECA240G0445
- ECA246G3982
- ECA238G4193
- ECA247G0080
- ECA234G3040
- ECA246G1822
- ECA247G2651
- ECA247G1689
- ECA238G1927
- ECA246G2719
- ECA248G0625
- ECA234G4860
- ECA234G1296
- ECA236G0358
- ECA232G0953
- ECA248G2946
- ECA247G2188
- ECA240G3095
- ECA247G0708
- ECA247G0655

RNA biosynthesis > transcriptional regulation > GRF-GIF transcription factor complex (19):
ECA232G1501 ECA232G3238 ECA232G3955 ECA233G0476 ECA233G0782 ECA233G1410 ECA233G1553 ECA233G4734 ECA234G2810 ECA234G3827 ECA236G3483 ECA236G3806 ECA238G3537 ECA240G3340 ECA240G3434 ECA240G3968 ECA246G2646 ECA247G1683 ECA247G1898

RNA biosynthesis > transcriptional regulation > transcriptional repression (36):
ECA233G1946, ECA234G3880, ECA247G1726, ECA233G4261, ECA246G1832, ECA246G4130, ECA238G2639, ECA238G4782, ECA232G3725, ECA247G3825, ECA234G2378, ECA248G0109, ECA246G2964, ECA248G0289, ECA248G0047, ECA233G2827, ECA248G3352, ECA246G0356, ECA248G2183, ECA233G0823, ECA240G2255, ECA234G4698, ECA234G3938, ECA234G4046, ECA232G4370,
ECA236G0883, ECA246G1383, ECA232G0133, ECA233G3350, ECA240G1275, ECA247G1079, ECA240G4263, ECA234G0331, ECA236G1534, ECA240G1605, ECA247G3175

RNA biosynthesis > transcriptional regulation > transcriptional co-activator (BET/GTE) (12):
ECA232G1772, ECA232G3970, ECA234G3242, ECA234G4659, ECA236G0678, ECA236G4396, ECA240G0856, ECA240G2711, ECA246G4763, ECA246G5337, ECA247G0663, ECA248G3137

RNA biosynthesis > transcriptional regulation > transcriptional co-activator (P15) (3):
- ECA233G0532
- ECA236G4907
- ECA246G2653

RNA biosynthesis > transcriptional regulation > transcriptional co-regulator (Pirin) (2):
- ECA236G3940
- ECA240G2506

RNA biosynthesis > transcriptional regulation > NIN-like  transcription factor superfamily (23):
- ECA233G4315
- ECA232G1833
- ECA232G0533
- ECA246G3536
- ECA232G2635
- ECA232G2848
- ECA232G4475
- ECA232G1018
- ECA233G2250
- ECA240G2362
- ECA248G3925
- ECA233G3956
- ECA246G3978
- ECA240G1542
- ECA238G4466
- ECA240G2282
- ECA246G0977
- ECA240G3876
- ECA232G1787
- ECA238G2514
- ECA246G3832
- ECA234G1462
- ECA246G2483

RNA biosynthesis > transcriptional regulation > AP2/ERF  transcription factor superfamily (165):
ECA233G2081, ECA236G0745, ECA234G2764, ECA236G1352, ECA233G1493, ECA238G0532, ECA246G0585, ECA234G0129, ECA232G1392, ECA240G3903, ECA232G4720, ECA232G2361, ECA238G3025, ECA240G4113, ECA238G4241, ECA232G1064, ECA240G0725, ECA246G2024, ECA248G0993, ECA236G2976, ECA236G3081, ECA233G2246, ECA248G3377, ECA234G1852, ECA234G1296,
ECA246G3783, ECA233G0082, ECA238G0368, ECA246G0179, ECA246G1557, ECA248G0601, ECA236G1573, ECA238G2517, ECA233G5553, ECA246G0980, ECA232G2546, ECA240G1235, ECA246G1221, ECA248G3965, ECA238G2779, ECA246G4893, ECA240G2130, ECA232G2618, ECA236G1351, ECA247G0748, ECA232G4054, ECA233G0051, ECA232G4874, ECA232G0333, ECA232G2325,
ECA234G0554, ECA234G2814, ECA234G0038, ECA248G1920, ECA240G1096, ECA240G3074, ECA236G3797, ECA247G2588, ECA233G5547, ECA233G0400, ECA247G0050, ECA246G4261, ECA232G1461, ECA236G0660, ECA232G0222, ECA234G4836, ECA232G1090, ECA234G2366, ECA240G4527, ECA234G3271, ECA247G2365, ECA240G0699, ECA232G0325, ECA233G3699, ECA232G0792,
ECA240G2958, ECA236G5041, ECA238G0448, ECA238G1853, ECA232G0403, ECA232G0934, ECA234G1669, ECA238G3252, ECA236G0400, ECA236G1177, ECA233G2743, ECA233G1573, ECA247G0898, ECA238G2165, ECA233G1126, ECA238G4777, ECA246G1856, ECA238G2529, ECA248G2332, ECA232G1994, ECA238G3609, ECA234G0927, ECA233G3927, ECA240G2831, ECA234G3303,
ECA247G0185, ECA236G2596, ECA246G4012, ECA233G3062, ECA246G4050, ECA236G0966, ECA233G3634, ECA233G4750, ECA233G3537, ECA248G0153, ECA232G1035, ECA238G3561, ECA233G3645, ECA240G4254, ECA248G3568, ECA232G3195, ECA238G2425, ECA240G2318, ECA238G4085, ECA238G2463, ECA238G1093, ECA232G3695, ECA234G0409, ECA247G4124, ECA234G3210,
ECA236G2525, ECA247G3381, ECA238G2833, ECA238G3660, ECA233G3595, ECA233G4667, ECA233G1236, ECA232G2268, ECA233G3231, ECA240G4792, ECA248G3557, ECA246G1887, ECA233G1989, ECA247G1827, ECA236G3019, ECA234G3568, ECA233G4855, ECA233G4726, ECA232G3873, ECA248G1489, ECA248G1963, ECA247G3625, ECA240G1513, ECA247G1047, ECA233G2448,
ECA232G4376, ECA238G1879, ECA240G1566, ECA232G0327, ECA232G2275, ECA232G4829, ECA236G0244, ECA233G1963, ECA246G2615, ECA247G0255, ECA236G1380, ECA232G0379, ECA234G3689, ECA232G0570, ECA232G1860

RNA biosynthesis > transcriptional regulation > AHL transcription factor superfamily (27):
ECA233G1450 ECA246G1218 ECA233G5473 ECA247G2958 ECA232G4764 ECA232G4521 ECA246G2725 ECA233G1284 ECA238G3006 ECA233G4535 ECA232G2162 ECA236G4895 ECA240G4560 ECA238G1098 ECA246G1636 ECA234G0383 ECA240G0328 ECA232G2435 ECA240G3801 ECA248G2308 ECA236G3456 ECA233G5574 ECA238G0001 ECA233G5717 ECA246G0943
ECA233G0033 ECA232G0169

RNA biosynthesis > transcriptional regulation > transcription factor (TCX/CPP) (4):
ECA234G1550 ECA234G2406 ECA240G4062 ECA246G3351
